AGORA2 Muribaculum intestinale YL27: Vitamin B12 metabolism
Organism: Muribaculum intestinale YL27
6 reactions.
Reactions are grouped by the subsystem they have in other AGORA2 strains.

1. Cobinamide adenyltransferase, EC 2.5.1.17
   ATP + Cobinamide + proton <-> Adenosyl cobinamide + triphosphate(5-)  (cytoplasm)
   MetaNetX MNXR81868

2. Adenosyl cobinamide kinase, EC 2.7.1.156
   Adenosyl cobinamide + ATP -> Adenosyl cobinamide phosphate + ADP + proton  (cytoplasm)
   MetaNetX MNXR81559

3. Adenosyl cobinamide phosphate guanyltransferase, EC 2.7.1.156
   Adenosyl cobinamide phosphate + GTP + proton -> Adenosine-GDP-cobinamide + Diphosphate  (cytoplasm)
   MetaNetX MNXR356

4. Adenosylcobalamin 5-phosphate synthase, EC 3.1.3.73
   Adenosine-GDP-cobinamide + N1-(alpha-D-ribosyl)-5,6-dimethylbenzimidazole -> Adenosylcobalamin + GMP + proton  (cytoplasm)
   MetaNetX MNXR81563

5. Oxygen Independent coproporphyrinogen-III oxidase, EC 1.3.99.22
   2 S-Adenosyl-L-methionine + Coproporphyrinogen III -> 2 Carbon dioxide + 2 5-Deoxyadenosine + 2 L-methionine + Protoporphyrinogen IX  (cytoplasm)
   MetaNetX MNXR1273

6. alpha-ribazole 5-phosphate phosphatase, EC 3.1.3.-
   N1-(5-Phospho-alpha-D-ribosyl)-5,6-dimethylbenzimidazole + Water -> hydrogenphosphate + N1-(alpha-D-ribosyl)-5,6-dimethylbenzimidazole  (cytoplasm)
   MetaNetX MNXR4671